Oxidative phosphorylation in Ascochyta rabiei

Class: Energy metabolism. Proteins placed by automatic annotation (unreviewed entries).

Member: cytochrome-c oxidase (EC 7.1.1.9). Genes: ctaD (ST47_g1346, A0A163LAC8)
  4 Fe(II)-[cytochrome c] + O2 + 8 H(+)(in) = 4 Fe(III)-[cytochrome c] + 2 H2O + 4 H(+)(out) [RHEA:11436]
Other members. Genes: ST47_g5588 (A0A163DR47), ST47_g1761 (A0A163KLX7)
